Pathway: Phenylalanine, tyrosine and tryptophan biosynthesis - Methanopyrus kandleri
KEGG pathway mka00400
Organism: Methanopyrus kandleri (Prokaryotes > Archaea > Methanobacteriota > Methanopyrus)
Projected from a reference pathway through KEGG orthologs, so not all of it need apply to this organism.
Class: Metabolism > Amino acid metabolism

Tryptophan biosynthesis, chorismate => tryptophan (module M00023, complete in this genome):
Step 1: Chorismate => Anthranilate. Chorismate + Ammonia <=> Anthranilate + Pyruvate + H2O (R00985, EC 4.1.3.27). Catalysed by anthranilate synthase component I: trpE (MK0437); anthranilate synthase component II: pabA (MK0436). Alternatively: Chorismate + L-Glutamine <=> Anthranilate + Pyruvate + L-Glutamate (R00986, EC 4.1.3.27). Catalysed by anthranilate synthase component I: trpE; anthranilate synthase component II: pabA.
Step 2: Anthranilate <=> N-(5-Phospho-D-ribosyl)anthranilate. N-(5-Phospho-D-ribosyl)anthranilate + Diphosphate <=> Anthranilate + 5-Phospho-alpha-D-ribose 1-diphosphate (R01073, EC 2.4.2.18). Catalysed by anthranilate phosphoribosyltransferase: trpD (MK0678).
Step 3: N-(5-Phospho-D-ribosyl)anthranilate <=> 1-(2-Carboxyphenylamino)-1-deoxy-D-ribulose 5-phosphate (R03509, EC 5.3.1.24). Catalysed by phosphoribosylanthranilate isomerase: trpF (MK0508).
Step 4: 1-(2-Carboxyphenylamino)-1-deoxy-D-ribulose 5-phosphate <=> Indoleglycerol phosphate. 1-(2-Carboxyphenylamino)-1-deoxy-D-ribulose 5-phosphate <=> Indoleglycerol phosphate + CO2 + H2O (R03508, EC 4.1.1.48). Catalysed by indole-3-glycerol phosphate synthase: trpC (MK1391).
Step 5: Indoleglycerol phosphate <=> L-Tryptophan. L-Serine + Indoleglycerol phosphate <=> L-Tryptophan + D-Glyceraldehyde 3-phosphate + H2O (R02722, EC 4.2.1.20). Catalysed by tryptophan synthase alpha chain: trpA (MK0403); tryptophan synthase beta chain: trpB (MK0784).

Shikimate pathway, phosphoenolpyruvate + erythrose-4P => chorismate (module M00022, partly present):
Step 1: Phosphoenolpyruvate + D-Erythrose 4-phosphate => 2-Dehydro-3-deoxy-D-arabino-heptonate 7-phosphate. Reaction R01826. No gene is listed for this step.
Step 2: 2-Dehydro-3-deoxy-D-arabino-heptonate 7-phosphate => 3-Dehydroquinate. Reaction R03083. No gene is listed for this step.
Step 3: 3-Dehydroquinate <=> 3-Dehydroshikimate. 3-Dehydroquinate <=> 3-Dehydroshikimate + H2O (R03084, EC 4.2.1.10). Catalysed by 3-dehydroquinate dehydratase I: aroD (MK0429).
Step 4: 3-Dehydroshikimate <=> Shikimate. Shikimate + NADP+ <=> 3-Dehydroshikimate + NADPH + H+ (R02413, EC 1.1.1.25). Catalysed by shikimate dehydrogenase: aroE (MK0117).
Step 5: Shikimate => Shikimate 3-phosphate. ATP + Shikimate <=> ADP + Shikimate 3-phosphate (R02412, EC 2.7.1.71). Catalysed by shikimate kinase: MK1610.
Step 6: Shikimate 3-phosphate <=> 5-O-(1-Carboxyvinyl)-3-phosphoshikimate. Phosphoenolpyruvate + Shikimate 3-phosphate <=> Orthophosphate + 5-O-(1-Carboxyvinyl)-3-phosphoshikimate (R03460, EC 2.5.1.19). Catalysed by 3-phosphoshikimate 1-carboxyvinyltransferase: aroA (MK0628).
Step 7: 5-O-(1-Carboxyvinyl)-3-phosphoshikimate => Chorismate. 5-O-(1-Carboxyvinyl)-3-phosphoshikimate <=> Chorismate + Orthophosphate (R01714, EC 4.2.3.5). Catalysed by chorismate synthase: aroC (MK0631).

Phenylalanine biosynthesis, chorismate => phenylpyruvate => phenylalanine (module M00024, partly present):
Step 1: Chorismate <=> Prephenate (R01715, EC 5.4.99.5). Catalysed by chorismate mutase: pheA (MK1609).
Step 2: Prephenate => Phenylpyruvate. Prephenate <=> Phenylpyruvate + H2O + CO2 (R01373, EC 4.2.1.51). Catalysed by prephenate dehydratase: tyrA_1 (MK0079).
Step 3: Phenylpyruvate <=> L-Phenylalanine. L-Phenylalanine + 2-Oxoglutarate <=> Phenylpyruvate + L-Glutamate (R00694, EC 2.6.1.9). Catalysed by histidinol-phosphate aminotransferase: hisC (MK1426).

Tyrosine biosynthesis, chorismate => HPP => tyrosine (module M00025, partly present):
Step 1: Chorismate <=> Prephenate. Reaction R01715 (pheA), as in step 1 of module M00024.
Step 2: Prephenate <=> 3-(4-Hydroxyphenyl)pyruvate. Prephenate + NAD+ <=> 3-(4-Hydroxyphenyl)pyruvate + CO2 + NADH + H+ (R01728, EC 1.3.1.12). Catalysed by prephenate dehydrogenase: tyrA_2 (MK0798).
Step 3: 3-(4-Hydroxyphenyl)pyruvate <=> L-Tyrosine. L-Tyrosine + 2-Oxoglutarate <=> 3-(4-Hydroxyphenyl)pyruvate + L-Glutamate (R00734, EC 2.6.1.9). Catalysed by histidinol-phosphate aminotransferase: hisC.

Further reactions:
  L-Arogenate => L-Phenylalanine. L-Arogenate <=> L-Phenylalanine + H2O + CO2 (R00691, EC 4.2.1.51). Catalysed by prephenate dehydratase: tyrA_1.
  Indoleglycerol phosphate <=> Indole. Indoleglycerol phosphate <=> Indole + D-Glyceraldehyde 3-phosphate (R02340, EC 4.2.1.20). Catalysed by tryptophan synthase alpha chain: trpA; tryptophan synthase beta chain: trpB.
  Indole => L-Tryptophan. L-Serine + Indole <=> L-Tryptophan + H2O (R00674, EC 4.2.1.20). Catalysed by tryptophan synthase alpha chain: trpA; tryptophan synthase beta chain: trpB.
  6-Deoxy-5-ketofructose 1-phosphate + L-Aspartate 4-semialdehyde => 2-Amino-3,7-dideoxy-D-threo-hept-6-ulosonic acid. L-Aspartate 4-semialdehyde + 6-Deoxy-5-ketofructose 1-phosphate <=> 2-Amino-3,7-dideoxy-D-threo-hept-6-ulosonic acid + Hydroxypyruvaldehyde phosphate (R08568, EC 2.2.1.10). Catalysed by fructose-bisphosphate aldolase / 2-amino-3,7-dideoxy-D-threo-hept-6-ulosonate synthase: fbaB (MK1409).
  2-Amino-3,7-dideoxy-D-threo-hept-6-ulosonic acid => 3-Dehydroquinate. 2-Amino-3,7-dideoxy-D-threo-hept-6-ulosonic acid + H2O + NAD+ <=> 3-Dehydroquinate + Ammonia + NADH + H+ (R08569, EC 1.4.1.24). Catalysed by 3-dehydroquinate synthase II: MK1408.

Modules complete in this genome:
  Tryptophan biosynthesis, chorismate => tryptophan (M00023)
